Clusters of the STRING functional association network
Organism: Acinetobacter nosocomialis
Each line gives the genes, then the name.

ARG15765.1, ARG15766.1, ARG15768.1, ARG15769.1, ARG15770.1, ARG15771.1, B7L44_03670, ARG15775.1, ARG15776.1, ARG15777.1, ARG15778.1, ARG15782.1, ARG15784.1, ARG15785.1, ARG15786.1, ARG15787.1, ARG15788.1, ARG15789.1 -> Mixed, incl. Viral life cycle, and Phage portal protein
ARG15768.1, ARG15777.1, ARG15778.1, ARG15782.1, ARG15784.1, ARG15785.1, ARG15786.1, ARG15787.1, ARG15788.1, ARG15789.1 -> Mixed, incl. Virion assembly, and Phage portal protein
ARG15785.1, ARG15786.1, ARG15787.1, ARG15788.1, ARG15789.1 -> Virion assembly, and Phage portal protein
ARG15765.1, ARG15766.1, ARG15769.1, ARG15770.1, B7L44_03670, ARG15775.1, ARG15776.1 -> Mixed, incl. Baseplate J-like protein, and Baseplate wedge protein gp25
ARG16052.1, ARG16053.1, ARG16054.1, ARG16055.1, ARG16056.1, ARG16057.1, ARG16058.1, ARG16059.1, ARG16060.1, ARG16061.1, ARG16062.1, ARG16063.1, ARG16064.1, ARG16065.1, ARG16066.1, ARG16067.1, ARG16068.1, ARG16069.1, ARG16070.1, ARG16071.1, ARG16072.1, ARG16073.1, ARG16074.1, ARG16075.1, ARG16076.1, ARG16077.1, ARG16078.1, ARG16079.1, ARG16080.1, ARG16081.1, ARG16082.1 -> Mostly uncharacterized, incl. Baseplate J-like protein, and Phage Mu protein F like protein
ARG16052.1, ARG16053.1, ARG16054.1, ARG16055.1, ARG16056.1, ARG16057.1, ARG16058.1, ARG16059.1, ARG16060.1, ARG16061.1, ARG16062.1, ARG16063.1, ARG16064.1, ARG16065.1, ARG16066.1, ARG16067.1, ARG16068.1, ARG16069.1, ARG16070.1, ARG16071.1, ARG16072.1, ARG16078.1, ARG16079.1, ARG16081.1 -> Mostly uncharacterized, incl. Baseplate J-like protein, and Phage Mu protein F like protein
ARG16057.1, ARG16058.1, ARG16059.1, ARG16060.1, ARG16061.1, ARG16062.1, ARG16063.1, ARG16064.1, ARG16065.1, ARG16066.1, ARG16067.1, ARG16068.1, ARG16069.1, ARG16070.1, ARG16071.1, ARG16072.1, ARG16078.1, ARG16079.1, ARG16081.1 -> Mostly uncharacterized, incl. Baseplate J-like protein, and Phage Mu protein F like protein
ARG16057.1, ARG16058.1, ARG16059.1, ARG16060.1, ARG16062.1, ARG16068.1, ARG16072.1 -> Mixed, incl. Phage Mu protein F like protein, and Lytic transglycosylase activity
ARG16063.1, ARG16064.1, ARG16065.1, ARG16066.1, ARG16067.1 -> Mixed, incl. Transposition, DNA-mediated
ARG16052.1, ARG16053.1, ARG16054.1, ARG16055.1, ARG16056.1 -> Uncharacterized
ARG16074.1, ARG16075.1, ARG16076.1, ARG16077.1, ARG16080.1, ARG16082.1 -> Mostly uncharacterized, incl. Entry into host
B7L44_07030, ARG16369.1, ARG16370.1, ARG16371.1, ARG16372.1 -> Mixed, incl. Polygalacturonase activity, and Phage lysozyme
ARG18678.1, ARG16373.1, B7L44_15720, ARG17955.1, ARG18288.1 -> Pfam phage integrase family
ARG15752.1, ARG15753.1, ARG15754.1, ARG15755.1, ARG15756.1, ARG15757.1 -> Mixed, incl. DNA primase activity, and Helix-turn-helix XRE-family like proteins
ARG16033.1, ARG16034.1, ARG16035.1, ARG16036.1, ARG16037.1, ARG16038.1, ARG16039.1, ARG16040.1, ARG16041.1, ARG16042.1, ARG16043.1, ARG16044.1, ARG16045.1, ARG16046.1, ARG16047.1, ARG16048.1, ARG16049.1, ARG18734.1, ARG16050.1, ARG16051.1, ARG18735.1 -> Mostly uncharacterized, incl. Protein of unknown function (DUF559), and Bacterial regulatory protein, Fis family
ARG16043.1, ARG16044.1, ARG16045.1, ARG16046.1, ARG16047.1, ARG16048.1, ARG16049.1, ARG18734.1, ARG16050.1, ARG16051.1, ARG18735.1 -> Mostly uncharacterized, incl. Protein of unknown function (DUF559), and Primosome complex
ARG16045.1, ARG16046.1, ARG16047.1, ARG16048.1, ARG16049.1 -> Mixed, incl. Primosome complex
ARG15617.1, recG, ARG16152.1, ARG16172.1, ruvB, ruvA, ARG16175.1, ruvC, ARG18571.1, ARG18586.1, ARG18929.1 -> Mixed, incl. DNA helicase complex, and Horizontal gene transfer
ARG15617.1, recG, ARG16152.1, ARG18571.1, ARG18586.1, ARG18929.1 -> Horizontal gene transfer, and Magnesium chelatase, subunit ChlI
ARG16033.1, ARG16034.1, ARG16035.1, ARG16036.1, ARG16037.1, ARG16038.1, ARG16039.1, ARG16040.1, ARG16041.1, ARG16042.1 -> Mixed, incl. Bacterial regulatory protein, Fis family, and DNA damage sensor activity
ARG16033.1, ARG16034.1, ARG16035.1, ARG16036.1, ARG16037.1 -> Mixed, incl. Bacterial regulatory protein, Fis family
ARG15920.1, ARG15921.1, ARG15922.1, ARG15923.1, ARG15924.1, ARG15925.1, ARG18724.1, ARG17567.1, ARG17568.1, ARG17569.1, ARG17570.1, ARG17571.1, ARG17572.1, ARG17573.1, ARG17574.1, ARG17575.1, ARG17576.1, ARG17577.1, ARG17578.1, ARG17579.1, ARG17580.1, ARG17581.1, ARG17582.1, ARG17583.1, ARG17584.1, ARG17585.1, ARG17586.1, ARG17587.1, ARG17588.1, ARG17589.1 -> Mostly uncharacterized, incl. Sporulation, and Glycosyl hydrolase 108
ARG17567.1, ARG17568.1, ARG17569.1, ARG17570.1, ARG17571.1, ARG17572.1, ARG17573.1, ARG17574.1, ARG17575.1, ARG17576.1, ARG17577.1, ARG17578.1, ARG17579.1, ARG17580.1, ARG17581.1, ARG17582.1, ARG17583.1, ARG17584.1, ARG17585.1, ARG17586.1, ARG17587.1, ARG17588.1, ARG17589.1 -> Mostly uncharacterized, incl. Sporulation, and Glycosyl hydrolase 108
ARG17572.1, ARG17573.1, ARG17574.1, ARG17575.1, ARG17576.1, ARG17577.1, ARG17578.1, ARG17579.1, ARG17580.1, ARG17581.1, ARG17582.1, ARG17583.1, ARG17584.1, ARG17585.1, ARG17586.1, ARG17587.1, ARG17588.1 -> Mostly uncharacterized, incl. Sporulation, and Transglycosylase SLT domain
ARG17572.1, ARG17578.1, ARG17579.1, ARG17581.1, ARG17582.1, ARG17583.1, ARG17584.1, ARG17585.1, ARG17586.1, ARG17587.1, ARG17588.1 -> Mostly uncharacterized, incl. Sporulation, and Proteolysis
ARG17572.1, ARG17578.1, ARG17579.1, ARG17583.1, ARG17586.1 -> Mixed, incl. Sporulation
ARG17581.1, ARG17582.1, ARG17584.1, ARG17585.1, ARG17587.1 -> Mixed, incl. Proteolysis, and Carbohydrate metabolic process
ARG17574.1, ARG17575.1, ARG17576.1, ARG17577.1, ARG17580.1 -> Mixed, incl. Transglycosylase SLT domain
ARG17567.1, ARG17568.1, ARG17569.1, ARG17570.1, ARG17571.1 -> Mixed, incl. Glycosyl hydrolase 108, and Polygalacturonase activity
ARG15920.1, ARG15921.1, ARG15922.1, ARG15923.1, ARG15924.1 -> Uncharacterized
B7L44_01665, ARG15422.1, ARG15455.1, ARG15773.1, ARG15926.1, ARG15927.1, ARG15928.1, ARG15929.1, ARG15930.1, ARG15931.1, ARG15932.1, ARG15933.1, ARG15934.1, ARG18725.1, trpS, ARG16000.1, ARG16001.1, ARG16002.1, ARG16266.1, ARG16267.1, ARG16268.1, ARG16754.1, ARG17500.1, ARG17501.1, ARG17502.1, ARG17503.1, ARG17504.1, ARG17505.1, ARG17506.1, ARG17507.1, ARG17508.1, B7L44_15860, ARG17932.1, ARG17933.1, ARG17934.1, ARG17935.1, ARG17950.1, ARG18291.1 -> Mostly uncharacterized, incl. EamA-like transporter family, and Aminotransferase class-III
B7L44_01665, ARG15422.1, ARG15455.1, ARG15773.1, trpS, ARG16000.1, ARG16001.1, ARG16002.1, ARG16266.1, ARG16267.1, ARG16268.1, ARG16754.1, ARG17500.1, ARG17501.1, ARG17502.1, ARG17503.1, ARG17504.1, ARG17505.1, ARG17506.1, ARG17507.1, ARG17508.1, B7L44_15860, ARG17932.1, ARG17933.1, ARG17934.1, ARG17935.1, ARG17950.1, ARG18291.1 -> Mostly uncharacterized, incl. EamA-like transporter family, and Aminotransferase class-III
B7L44_01665, ARG15422.1, ARG15455.1, ARG15773.1, trpS, ARG16000.1, ARG16001.1, ARG16002.1, ARG17500.1, B7L44_15860, ARG17932.1, ARG17933.1, ARG17934.1, ARG17935.1, ARG17950.1, ARG18291.1 -> Mostly uncharacterized, incl. Transposition, DNA-mediated, and Regulation of pH
B7L44_01665, ARG15422.1, ARG15455.1, ARG15773.1, trpS, ARG16000.1, ARG16001.1, ARG16002.1, ARG17500.1, ARG17950.1, ARG18291.1 -> Mixed, incl. Transposition, DNA-mediated, and Regulation of pH
ARG15455.1, ARG15773.1, ARG16002.1, ARG17500.1, ARG17950.1, ARG18291.1 -> Mixed, incl. Transposition, DNA-mediated, and Regulation of pH
ARG16172.1, ruvB, ruvA, ARG16175.1, ruvC -> Holliday junction resolvase complex, and dGTP catabolic process
B7L44_15860, ARG17932.1, ARG17933.1, ARG17934.1, ARG17935.1 -> Mixed, incl. WYL domain, and OmpA family
ARG17501.1, ARG17502.1, ARG17503.1, ARG17504.1, ARG17505.1, ARG17506.1, ARG17507.1, ARG17508.1 -> Mixed, incl. EamA domain, and S-adenosylmethionine cycle
ARG15927.1, ARG15928.1, ARG15929.1, ARG15930.1, ARG15931.1, ARG15932.1, ARG15933.1 -> Mixed, incl. DnaB-like helicase N terminal domain, and Primosome complex
B7L44_10140, ARG16917.1, ARG16918.1, ARG16919.1, ARG16920.1, ARG16921.1, ARG16922.1, ARG16923.1, ARG16924.1, ARG16925.1, ARG16926.1, ARG16927.1, ARG16928.1, ARG16929.1, ARG16930.1, ARG16931.1, ARG16932.1, ARG16933.1, ARG16934.1, ARG16935.1, ARG16936.1, ARG16937.1, ARG16938.1, ARG16939.1, ARG16940.1, ARG16941.1, ARG16942.1, ARG16943.1, ARG16944.1, ARG18803.1, ARG16945.1, ARG16946.1, ARG16947.1, ARG16948.1, ARG16949.1, ARG16950.1, ARG16951.1 -> Mostly uncharacterized, incl. Biological process involved in interspecies interaction between organisms, and Endonuclease activity
